A KEGG organism pathway
Organism: Gossypium hirsutum (upland cotton) (Eukaryotes > Plants > Eudicots > Mallow family)
Genes are placed on KEGG's reference pathway by orthology. The organism may not use every step.

[Reaction sequence 1]
Step 1: 5-Phospho-alpha-D-ribose 1-diphosphate <=> 1-(5-Phospho-D-ribosyl)-ATP. 1-(5-Phospho-D-ribosyl)-ATP + Diphosphate <=> ATP + 5-Phospho-alpha-D-ribose 1-diphosphate (R01071, EC 2.4.2.17). Catalysed by ATP phosphoribosyltransferase: 107898690, 107913812, 107928211, 107938752.
Step 2: 1-(5-Phospho-D-ribosyl)-ATP => Phosphoribosyl-AMP. 1-(5-Phospho-D-ribosyl)-ATP + H2O <=> Phosphoribosyl-AMP + Diphosphate (R04035, EC 3.6.1.31). Catalysed by phosphoribosyl-AMP cyclohydrolase / phosphoribosyl-ATP pyrophosphohydrolase: 107888797, 107922436, 107945840.
Step 3: Phosphoribosyl-AMP => 5-(5-Phospho-D-ribosylaminoformimino)-1-(5-phosphoribosyl)-imidazole-4-carboxamide. Phosphoribosyl-AMP + H2O <=> 5-(5-Phospho-D-ribosylaminoformimino)-1-(5-phosphoribosyl)-imidazole-4-carboxamide (R04037, EC 3.5.4.19). Catalysed by phosphoribosyl-AMP cyclohydrolase / phosphoribosyl-ATP pyrophosphohydrolase: 107888797, 107922436, 107945840.
Step 4: 5-(5-Phospho-D-ribosylaminoformimino)-1-(5-phosphoribosyl)-imidazole-4-carboxamide <=> N-(5'-Phospho-D-1'-ribulosylformimino)-5-amino-1-(5''-phospho-D-ribosyl)-4-imidazolecarboxamide (R04640, EC 5.3.1.16). Catalysed by phosphoribosylformimino-5-aminoimidazole carboxamide ribotide isomerase: 107899235, 107948384.
Step 5: N-(5'-Phospho-D-1'-ribulosylformimino)-5-amino-1-(5''-phospho-D-ribosyl)-4-imidazolecarboxamide => D-erythro-1-(Imidazol-4-yl)glycerol 3-phosphate. N-(5'-Phospho-D-1'-ribulosylformimino)-5-amino-1-(5''-phospho-D-ribosyl)-4-imidazolecarboxamide + L-Glutamine <=> D-erythro-1-(Imidazol-4-yl)glycerol 3-phosphate + 1-(5'-Phosphoribosyl)-5-amino-4-imidazolecarboxamide + L-Glutamate (R04558, EC 4.3.2.10). Catalysed by imidazole glycerol-phosphate synthase: 107911782, 107924335.
Step 6: D-erythro-1-(Imidazol-4-yl)glycerol 3-phosphate => 3-(Imidazol-4-yl)-2-oxopropyl phosphate. D-erythro-1-(Imidazol-4-yl)glycerol 3-phosphate <=> 3-(Imidazol-4-yl)-2-oxopropyl phosphate + H2O (R03457, EC 4.2.1.19). Catalysed by imidazoleglycerol-phosphate dehydratase: 107928419, 121221026.
Step 7: 3-(Imidazol-4-yl)-2-oxopropyl phosphate <=> L-Histidinol phosphate. L-Histidinol phosphate + 2-Oxoglutarate <=> 3-(Imidazol-4-yl)-2-oxopropyl phosphate + L-Glutamate (R03243, EC 2.6.1.9). Catalysed by histidinol-phosphate aminotransferase: 107889370, 107891369.
Step 8: L-Histidinol phosphate => L-Histidinol. L-Histidinol phosphate + H2O <=> L-Histidinol + Orthophosphate (R03013, EC 3.1.3.15). Catalysed by inositol-phosphate phosphatase / L-galactose 1-phosphate phosphatase / histidinol-phosphatase: 107908803, 107927829.
Step 9: L-Histidinol => L-Histidinal. L-Histidinol + NAD+ <=> L-Histidinal + NADH + H+ (R03012, EC 1.1.1.23). Catalysed by histidinol dehydrogenase: 107895145, 107897037.
Step 10: L-Histidinal => L-Histidine. L-Histidinal + H2O + NAD+ <=> L-Histidine + NADH + H+ (R01163, EC 1.1.1.23). Catalysed by histidinol dehydrogenase: 107895145, 107897037.

[Further reactions]
  L-Glutamate + L-Cysteine => gamma-L-Glutamyl-L-cysteine. ATP + L-Glutamate + L-Cysteine <=> ADP + Orthophosphate + gamma-L-Glutamyl-L-cysteine (R00894, EC 6.3.2.2). Catalysed by glutamate---cysteine ligase: 107890686, 107896479.
  Imidazole-4-acetaldehyde => Imidazole-4-acetate. Imidazole-4-acetaldehyde + NAD+ + H2O <=> Imidazole-4-acetate + NADH + H+ (R04065, EC 1.2.1.3). Catalysed by aldehyde dehydrogenase (NAD+): 107901426, 107909433, 107909633, 107910383, 107910577, 107935809, 107936560, 107937161, 107938664, 107943995, 107944576, 107946218, 107952035, 107955587, 107958575, 107959306, 107962530, 121210958, 121211266, 121217621, 121224459; aldehyde dehydrogenase family 7 member A1: 107900603.
  Carnosine => beta-Alanyl-N(pi)-methyl-L-histidine. S-Adenosyl-L-methionine + Carnosine <=> S-Adenosyl-L-homocysteine + beta-Alanyl-N(pi)-methyl-L-histidine (R02144, EC 2.1.1.22). Catalysed by carnosine N-methyltransferase: 107920534, 121232127.

The pathway described above: Histidine metabolism - Gossypium hirsutum (upland cotton)
KEGG pathway ghi00340
Class: Metabolism > Amino acid metabolism

[Modules complete in this genome]
  Histidine biosynthesis, PRPP => histidine (M00026)
